A KEGG organism pathway
Organism: Styela clava (leathery sea squirt) (Eukaryotes > Animals > other Chordates > Tunicates)
Genes are placed on KEGG's reference pathway by orthology. The organism may not use every step.

Interactions and regulation (reference wiring, genes placed by orthology):
- 120329950 [CASP3]/120330440 [CASP3]/120343279 [CASP3] activates 120345331 [XKR4_6_7].
- 120329950 [CASP3]/120330440 [CASP3]/120343279 [CASP3] inhibits 120341670 [DRS2].
- 120345331 [XKR4_6_7] changes state to Phosphatidylserine.
- Phosphatidylserine binds 120326797 [MFGE8] group (120326797 [MFGE8], 120329487 [MFGE8], 120329488 [MFGE8], 120329490 [MFGE8], 120329492 [MFGE8], 120329494 [MFGE8], 120333542 [MFGE8], 120337121 [MFGE8], 120337334 [MFGE8], 120337699 [MFGE8], 120338113 [MFGE8], 120340494 [MFGE8], 120341871 [MFGE8], 120342019 [MFGE8], 120342854 [MFGE8], 120346805 [MFGE8]) and 120331829 [STAB2].
- 120341670 [DRS2] binds 120327601 [TMEM30]/120327770 [TMEM30].
- 120341670 [DRS2] changes state to Phosphatidylserine.
- Sphingosine 1-phosphate binds 120327779 [S1PR1]/120329474 [S1PR1].
- 120326371 [THBS1] binds 120327866 [CD36]/120328810 [CD36].
- 120327866 [CD36]/120328810 [CD36] indirectly activates 120334253 [MAP2K1].
- 120334253 [MAP2K1] phosphorylates 120342060 [ERK].
- 120342060 [ERK] indirectly induces expression of 120331187 [PTGS2] group (120331187 [PTGS2], 120340042 [PTGS2], 120348034 [PTGS2], 120348654 [PTGS2], 120348658 [PTGS2]) and 120330847 [ATP2A] group (120330847 [ATP2A], 120339068 [ATP2A], 120339188 [ATP2A], 120339733 [ATP2A], 120339734 [ATP2A], 120339735 [ATP2A], 120339736 [ATP2A], 120339930 [ATP2A], 120340003 [ATP2A], 120340457 [ATP2A], 120348548 [ATP2A]).
- 120331187 [PTGS2] group indirectly activates Prostaglandin E2.
- Prostaglandin E2 activates 120325393 [PTGER4]/120344363 [PTGER4]/120344366 [PTGER4].
- 120325393 [PTGER4]/120344363 [PTGER4]/120344366 [PTGER4] indirectly activates 120342108 [CREB1].
- 120330847 [ATP2A] group indirectly inhibits 120347288 [CAMK2].
- 120347288 [CAMK2] phosphorylates 120340616 [P38].
- 120343571 [ANO4]/120328995 [ANO7]/120342298 [ANO7] changes state to Phosphatidylserine.
- 120347417 [CALR] binds 120329279 [LRP1].
- 120332865 [ADAM17]/120336775 [ADAM10] inhibits 120338493 [MERTK].
- 120338493 [MERTK] indirectly activates 120342060 [ERK].
- 120338196 [JAK2]/120338197 [JAK2] phosphorylates 120342060 [ERK].
- 120329443 [RAC1]/120329732 [RAC1]/120343527 [RAC1] activates 120335282 [ABCA1].
- 120329439 [RAB5B] binds 120347513 [VPS3] group (120347513 [VPS3], 120331440 [VPS8], 120342118 [VPS11], 120327557 [VPS16], 120325733 [VPS18], 120345700 [VPS33A]).
- S-Adenosyl-L-methionine activates 120332857 [DNMT3].
- 120332857 [DNMT3] indirectly inhibits 120330721 [DUSP2S]/120339863 [DUSP2S].
- 120330721 [DUSP2S]/120339863 [DUSP2S] inhibits 120342060 [ERK].
- NAD+ activates 120347059 [SIRT1].
- 120328930 [PQLC2] changes state to L-Arginine.
- 120342118 [VPS11] group (120342118 [VPS11], 120327557 [VPS16], 120325733 [VPS18], 120345700 [VPS33A], 120325970 [VPS39], 120342037 [VPS41]) binds 120327668 [RAB7A].

Genes:
- 120329950: caspase-3-like [K02187; EC 3.4.22.56]
- 120330440: caspase-3-like [K02187; EC 3.4.22.56]
- 120343279: caspase-3-like [K02187; EC 3.4.22.56]
- 120331606: caspase-3-like [K04397; EC 3.4.22.60]
- 120332051: caspase-3-like [K04397; EC 3.4.22.60]
- 120332231: uncharacterized protein LOC120332231 [K04397; EC 3.4.22.60]
- 120333241: caspase-1-like [K04397; EC 3.4.22.60]
- 120334940: caspase-2-like [K04397; EC 3.4.22.60]
- 120342079: caspase-3-like [K04397; EC 3.4.22.60]
- 120347763: caspase-3-like isoform X1 [K04397; EC 3.4.22.60]
- 120341167: sphingosine kinase 2-like [K04718; EC 2.7.1.91]
- 120341186: sphingosine kinase 1-like [K04718; EC 2.7.1.91]
- 120327779: sphingosine 1-phosphate receptor 5-like [K04288]
- 120329474: sphingosine 1-phosphate receptor 3-like [K04288]
- 120347936: 85/88 kDa calcium-independent phospholipase A2-like [K16343; EC 3.1.1.4]
- 120335282: phospholipid-transporting ATPase ABCA1-like isoform X1 [K05641]
- 120332865: ADAM 17-like protease [K06059; EC 3.4.24.86]
- 120336775: disintegrin and metalloproteinase domain-containing protein 10-like [K06704; EC 3.4.24.81]
- 120325681: hypoxia-inducible factor 1-alpha-like [K08268]
- 120331479: aryl hydrocarbon receptor nuclear translocator-like [K09097]
- 120331480: aryl hydrocarbon receptor nuclear translocator-like [K09097]
- 120337228: LOW QUALITY PROTEIN: aryl hydrocarbon receptor nuclear translocator-like [K09097]
- 120340363: aryl hydrocarbon receptor nuclear translocator-like [K09097]
- 120338196: tyrosine-protein kinase JAK2-like [K04447; EC 2.7.10.2]
- 120338197: tyrosine-protein kinase JAK2-like isoform X1 [K04447; EC 2.7.10.2]
- 120342060: mitogen-activated protein kinase 1-like [K04371; EC 2.7.11.24]
- 120326797: lactadherin-like [K17253]
- 120329487: lactadherin-like [K17253]
- 120329488: lactadherin-like [K17253]
- 120329490: lactadherin-like [K17253]
- 120329492: lactadherin-like [K17253]
- 120329494: lactadherin-like [K17253]
- 120333542: lactadherin-like [K17253]
- 120337121: lactadherin-like [K17253]
- 120337334: lactadherin-like isoform X1 [K17253]
- 120337699: lactadherin-like isoform X1 [K17253]
- 120338113: lactadherin-like [K17253]
- 120340494: lactadherin-like [K17253]
- 120341871: lactadherin-like [K17253]
- 120342019: lactadherin-like isoform X1 [K17253]
- 120342854: lactadherin-like [K17253]
- 120346805: lactadherin-like isoform X1 [K17253]
- 120338493: tyrosine-protein kinase Mer-like [K05117; EC 2.7.10.1]
- 120327866: platelet glycoprotein 4-like [K06259]
- 120328810: platelet glycoprotein 4-like [K06259]
- 120326371: thrombospondin-1-like [K16857]
- 120334253: dual specificity mitogen-activated protein kinase kinase 1-like [K04368; EC 2.7.12.2]
- 120331187: prostaglandin G/H synthase 2-like [K11987; EC 1.14.99.1]
- 120340042: prostaglandin G/H synthase 2-like [K11987; EC 1.14.99.1]
- 120348034: prostaglandin G/H synthase 2-like [K11987; EC 1.14.99.1]
- 120348654: prostaglandin G/H synthase 2-like [K11987; EC 1.14.99.1]
- 120348658: prostaglandin G/H synthase 2-like [K11987; EC 1.14.99.1]
- 120325393: prostaglandin E2 receptor EP4 subtype-like [K04261]
- 120344363: prostaglandin E2 receptor EP4 subtype-like [K04261]
- 120344366: thromboxane A2 receptor-like [K04261]
- 120332857: DNA (cytosine-5)-methyltransferase 3A-like isoform X1 [K17398; EC 2.1.1.37]
- 120342108: cyclic AMP-responsive element-binding protein 1-like [K05870]
- 120330847: sarcoplasmic/endoplasmic reticulum calcium ATPase 1-like [K05853; EC 7.2.2.10]
- 120339068: sarcoplasmic/endoplasmic reticulum calcium ATPase 1-like [K05853; EC 7.2.2.10]
- 120339188: sarcoplasmic/endoplasmic reticulum calcium ATPase 1-like [K05853; EC 7.2.2.10]
- 120339733: sarcoplasmic/endoplasmic reticulum calcium ATPase 1-like [K05853; EC 7.2.2.10]
- 120339734: sarcoplasmic/endoplasmic reticulum calcium ATPase 1-like [K05853; EC 7.2.2.10]
- 120339735: sarcoplasmic/endoplasmic reticulum calcium ATPase 1-like [K05853; EC 7.2.2.10]
- 120339736: sarcoplasmic/endoplasmic reticulum calcium ATPase 1-like [K05853; EC 7.2.2.10]
- 120339930: sarcoplasmic/endoplasmic reticulum calcium ATPase 1-like [K05853; EC 7.2.2.10]
- 120340003: sarcoplasmic/endoplasmic reticulum calcium ATPase 1-like [K05853; EC 7.2.2.10]
- 120340457: sarcoplasmic/endoplasmic reticulum calcium ATPase 1-like [K05853; EC 7.2.2.10]
- 120348548: sarcoplasmic/endoplasmic reticulum calcium ATPase 1-like isoform X1 [K05853; EC 7.2.2.10]
- 120347288: calcium/calmodulin-dependent protein kinase type II delta chain-like isoform X1 [K04515; EC 2.7.11.17]
- 120340616: mitogen-activated protein kinase 14-like [K04441; EC 2.7.11.24]
- 120327656: allene oxide synthase-lipoxygenase protein-like isoform X1 [K00461; EC 1.13.11.34]
- 120328067: allene oxide synthase-lipoxygenase protein-like [K00461; EC 1.13.11.34]
- 120330915: allene oxide synthase-lipoxygenase protein-like [K00461; EC 1.13.11.34]
- 120339739: allene oxide synthase-lipoxygenase protein-like [K00461; EC 1.13.11.34]
- 120339931: allene oxide synthase-lipoxygenase protein-like isoform X1 [K00461; EC 1.13.11.34]
- 120339932: allene oxide synthase-lipoxygenase protein-like [K00461; EC 1.13.11.34]
- 120342283: allene oxide synthase-lipoxygenase protein-like [K00461; EC 1.13.11.34]
- 120342991: allene oxide synthase-lipoxygenase protein-like [K00461; EC 1.13.11.34]
- 120330721: uncharacterized protein LOC120330721 isoform X1 [K04459; EC 3.1.3.16, 3.1.3.48]
- 120339863: dual specificity protein phosphatase 6-like [K04459; EC 3.1.3.16, 3.1.3.48]
- 120343571: anoctamin-4-like isoform X1 [K19499]
- 120328995: anoctamin-7-like [K19501]
- 120342298: anoctamin-7-like [K19501]
- 120345331: uncharacterized protein LOC120345331 [K26811]
- 120341670: phospholipid-transporting ATPase IB-like isoform X1 [K14802; EC 7.6.2.1]
- 120327601: cell cycle control protein 50A-like [K26935]
- 120327770: cell cycle control protein 50A-like [K26935]
- 120331829: stabilin-2-like isoform X1 [K19013]
- 120345501: focal adhesion kinase 1-like isoform X1 [K05725; EC 2.7.10.2]
- 120343516: crk-like protein [K04438]
- 120347407: engulfment and cell motility protein 1-like [K12366]
- 120329443: ras-related protein Rac1 [K04392]
- 120329732: ras-related C3 botulinum toxin substrate 1-like [K04392]
- 120343527: ras-related C3 botulinum toxin substrate 1-like [K04392]
- 120347417: LOW QUALITY PROTEIN: calreticulin-like [K08057]
- 120329279: low-density lipoprotein receptor-related protein 1-like isoform X1 [K04550]
- 120330143: EGF-like domain-containing protein comC [K24068]
- 120330427: protein draper-like [K24068]
- 120329439: ras-related protein Rab-5B-like [K07888]
- 120347513: transforming growth factor-beta receptor-associated protein 1-like [K20177]
- 120331440: vacuolar protein sorting-associated protein 8 homolog isoform X1 [K20178]
- 120342118: vacuolar protein sorting-associated protein 11 homolog [K20179]
- 120327557: vacuolar protein sorting-associated protein 16 homolog [K20180]
- 120325733: vacuolar protein sorting-associated protein 18 homolog [K20181]
- 120345700: vacuolar protein sorting-associated protein 33A-like [K20182]
- 120344228: ras-related protein Rab-14 [K07881]
- 120325970: vam6/Vps39-like protein [K20183]
- 120342037: vacuolar protein sorting-associated protein 41 homolog [K20184]
- 120327668: ras-related protein Rab-7a-like [K07897; EC 3.6.5.2]
- 120328930: lysosomal amino acid transporter 1 homolog [K23678]
- 120326953: antizyme inhibitor 2-like [K01581; EC 4.1.1.17]
- 120331293: ornithine decarboxylase 1-like [K01581; EC 4.1.1.17]
- 120331294: ornithine decarboxylase 1-like [K01581; EC 4.1.1.17]
- 120331445: ornithine decarboxylase 1-like [K01581; EC 4.1.1.17]
- 120331583: ornithine decarboxylase 1-like isoform X1 [K01581; EC 4.1.1.17]
- 120331585: ornithine decarboxylase 1-like [K01581; EC 4.1.1.17]
- 120331586: ornithine decarboxylase 1-like [K01581; EC 4.1.1.17]
- 120333121: ornithine decarboxylase-like [K01581; EC 4.1.1.17]
- 120333350: ornithine decarboxylase-like [K01581; EC 4.1.1.17]
- 120333359: ornithine decarboxylase-like isoform X1 [K01581; EC 4.1.1.17]
- 120333369: ornithine decarboxylase-like [K01581; EC 4.1.1.17]
- 120334156: ornithine decarboxylase-like [K01581; EC 4.1.1.17]
- 120336555: ornithine decarboxylase-like [K01581; EC 4.1.1.17]
- 120336556: ornithine decarboxylase-like [K01581; EC 4.1.1.17]
- 120337928: antizyme inhibitor 2-like isoform X1 [K01581; EC 4.1.1.17]
- 120343134: ornithine decarboxylase 1-like isoform X1 [K01581; EC 4.1.1.17]
- 120345747: cholesterol 25-hydroxylase-like protein 1, member 2 [K10223; EC 1.14.99.38]
- 120348064: cholesterol 25-hydroxylase-like protein [K10223; EC 1.14.99.38]
- 120348184: carnitine O-palmitoyltransferase 1, liver isoform-like [K08765; EC 2.3.1.21]
- 120336444: cytochrome b-c1 complex subunit Rieske, mitochondrial-like [K00411; EC 7.1.1.8]
- 120347059: NAD-dependent protein deacetylase sirtuin-1-like [K11411; EC 2.3.1.286]
- 120328105: gastric triacylglycerol lipase-like [K01052; EC 3.1.1.13]
- 120342091: lysosomal acid lipase/cholesteryl ester hydrolase-like isoform X1 [K01052; EC 3.1.1.13]
- 120327684: phospholipase A2 group XV-like [K06129; EC 3.1.1.5]
- 120329735: solute carrier family 2, facilitated glucose transporter member 1-like [K07299]
- 120330374: solute carrier family 2, facilitated glucose transporter member 1-like [K07299]
- 120330483: solute carrier family 2, facilitated glucose transporter member 3-like [K07299]
- 120333692: solute carrier family 2, facilitated glucose transporter member 1-like [K07299]
- 120327787: tyrosine-protein phosphatase non-receptor type 11-like [K07293; EC 3.1.3.48]

Compounds on the reference map, across all species:
ATP; NAD+; S-Adenosyl-L-methionine; D-Glucose; L-Arginine; L-Methionine; UTP; L-Ornithine; Putrescine; Fatty acid; (S)-Lactate; Cholesterol; Prostaglandin E2; Cholesterol ester; Phosphatidylserine; 1-Acyl-sn-glycero-3-phosphocholine; Sphingosine 1-phosphate; Lipoxin A4; 25-Hydroxycholesterol; Cholest-5-ene-3beta,26-diol; Resolvin D1

Name of this pathway: Efferocytosis - Styela clava (leathery sea squirt)
KEGG pathway sclv04148
Class: Cellular Processes > Transport and catabolism

Related pathways:
- Glycolysis / Gluconeogenesis; Autophagy - animal; Phagosome
